Organism: Paenisporosarcina antarctica. Proteins placed by automatic annotation (unreviewed entries).

Sub-pathway: UMP from uracil
Step 1 of 1: uracil phosphoribosyltransferase (EC 2.4.2.9). Genes: upp (E2636_13470, A0A4P7A0D8)
  UMP + diphosphate = 5-phospho-alpha-D-ribose 1-diphosphate + uracil [RHEA:13017]

Sub-pathway: UMP from uridine
Step 1 of 1: uridine/cytidine kinase (EC 2.7.1.48). Genes: udk (E2636_06720, A0A4P6ZWN9)
  uridine + ATP = UMP + ADP + H(+) [RHEA:16825]
  cytidine + ATP = CMP + ADP + H(+) [RHEA:24674]

Pathway: UMP biosynthesis via salvage pathway (pyrimidine metabolism) in Paenisporosarcina antarctica.
